Organism: Azospirillum doebereinerae. Proteins placed by automatic annotation (unreviewed entries).

Sub-pathway: pyridoxal 5'-phosphate from pyridoxal
Step 1 of 1: pyridoxal kinase (EC 2.7.1.35). Genes: pdxY (EJ913_01050, A0A433JEZ3)
  pyridoxal + ATP = pyridoxal 5'-phosphate + ADP + H(+) [RHEA:10224]

Sub-pathway: pyridoxal 5'-phosphate from pyridoxine 5'-phosphate
Step 1 of 1: pyridoxal 5'-phosphate synthase (EC 1.4.3.5). Genes: pdxH (EJ913_14520, A0A433J8A4)
  pyridoxine 5'-phosphate + O2 = pyridoxal 5'-phosphate + H2O2 [RHEA:15149]
  pyridoxamine 5'-phosphate + O2 + H2O = pyridoxal 5'-phosphate + H2O2 + NH4(+) [RHEA:15817]

Pathway: pyridoxal 5'-phosphate salvage (cofactor metabolism) in Azospirillum doebereinerae.
